Pathway: Pinene, camphor and geraniol degradation - Lacinutrix sp. Bg11-31
KEGG pathway laci00907
Organism: Lacinutrix sp. Bg11-31 (Prokaryotes > Bacteria > Bacteroidota > Lacinutrix)
Genes are placed on KEGG's reference pathway by orthology. The organism may not use every step.
Class: Metabolism > Metabolism of terpenoids and polyketides

[Reactions]
  3-Hydroxy-3-(4-methylpent-3-en-1-yl)glutaryl-CoA => 7-Methyl-3-oxo-6-octenoyl-CoA. 3-Hydroxy-3-(4-methylpent-3-en-1-yl)glutaryl-CoA <=> 7-Methyl-3-oxo-6-octenoyl-CoA + Acetate (R08090, EC 4.1.3.4). Catalysed by hydroxymethylglutaryl-CoA lyase: CW733_07715.
  7-Methyl-3-oxo-6-octenoyl-CoA => 5-Methylhex-4-enoyl-CoA. 7-Methyl-3-oxo-6-octenoyl-CoA + CoA <=> 5-Methylhex-4-enoyl-CoA + Acetyl-CoA (R08091, EC 2.3.1.16). Catalysed by acetyl-CoA acyltransferase: CW733_02020.
  5-Methyl-3-oxo-4-hexenoyl-CoA => 3-Methylcrotonyl-CoA. 5-Methyl-3-oxo-4-hexenoyl-CoA + CoA <=> 3-Methylcrotonyl-CoA + Acetyl-CoA (R08095, EC 2.3.1.16). Catalysed by acetyl-CoA acyltransferase: CW733_02020.
